ecModel_batch_curated (Yeast-Species-GEMs, ec_Naumovozyma_castellii_GEM): Galactose metabolism
Organism: Naumovozyma castellii
29 reactions and 15 genes.

- ATP + D-galactose => ADP + alpha-D-galactose 1-phosphate + H+ in the cytoplasm. galactokinase (EC 2.7.1.6), encoded by G0V7Y0_NAUCC or NCAS0E01660.
- alpha-D-galactose 1-phosphate + H+ + UTP + 2.8144e-07 prot_G0VFH2 => diphosphate + UDP-D-galactose in the cytoplasm. galactose-1-phosphate uridylyltransferase (No1), encoded by NCAS0E01680.
- UDP-D-galactose => UDP-D-glucose in the cytoplasm. UDPglucose 4-epimerase (reversible) (EC 5.1.3.2, 5.1.3.3), encoded by G0VFH1_NAUCC.
- UDP-D-glucose => UDP-D-galactose in the cytoplasm. UDPglucose 4-epimerase (EC 5.1.3.2, 5.1.3.3), encoded by G0VFH1_NAUCC.
- D-glucose 1-phosphate + UDP-D-galactose + 2.8144e-07 prot_G0VFH2 => alpha-D-galactose 1-phosphate + UDP-D-glucose in the cytoplasm. UDPglucose--hexose-1-phosphate uridylyltransferase (reversible) (No1), encoded by NCAS0E01680.
- alpha-D-galactose 1-phosphate + UDP-D-glucose + 2.8144e-07 prot_G0VFH2 => D-glucose 1-phosphate + UDP-D-galactose in the cytoplasm. UDPglucose--hexose-1-phosphate uridylyltransferase (No1), encoded by NCAS0E01680.
- D-glucose 1-phosphate => D-glucose 6-phosphate in the cytoplasm. phosphoglucomutase (reversible) (EC 5.4.2.2), encoded by G0VGL0_NAUCC or G0V6A1_NAUCC.
- D-glucose 6-phosphate => D-glucose 1-phosphate in the cytoplasm. phosphoglucomutase (EC 5.4.2.2), encoded by G0VGL0_NAUCC or G0V6A1_NAUCC.
- D-glucose 1-phosphate + H+ + UTP + 6.9444e-06 prot_G0V8L6 => diphosphate + UDP-D-glucose in the cytoplasm. UTP-glucose-1-phosphate uridylyltransferase (No1), encoded by NCAS0A12570.
- diphosphate + UDP-D-glucose + 4.3745e-05 prot_G0V8L6 => D-glucose 1-phosphate + H+ + UTP in the cytoplasm. UTP-glucose-1-phosphate uridylyltransferase (reversible) (No1), encoded by NCAS0A12570.
- ATP + D-fructose => pmet_r_0533 in the cytoplasm. hexokinase (D-fructose:ATP) (arm), encoded by Naumovozyma_castellii@Seq_1985 or G0VF23_NAUCC or G0VHB9_NAUCC.
- pmet_r_0533 + 4.9781e-06 prot_G0VF23 => ADP + D-fructose 6-phosphate + H+ in the cytoplasm. hexokinase (D-fructose:ATP) (No1), encoded by G0VF23_NAUCC.
- ATP + D-fructose 6-phosphate => pmet_r_0886 in the cytoplasm. phosphofructokinase (arm), encoded by G0VGB3_NAUCC or G0VEM6_NAUCC.
- pmet_r_0886 + 7.7809e-07 prot_G0VGB3 => ADP + D-fructose 1,6-bisphosphate + H+ in the cytoplasm. phosphofructokinase (No1), encoded by G0VGB3_NAUCC.
- pmet_r_0886 + 7.7809e-07 prot_G0VEM6 => ADP + D-fructose 1,6-bisphosphate + H+ in the cytoplasm. phosphofructokinase (No2), encoded by G0VEM6_NAUCC.
- pmet_r_0533 + 4.9781e-06 prot_G0VHB9 => ADP + D-fructose 6-phosphate + H+ in the cytoplasm. hexokinase (D-fructose:ATP) (No2), encoded by G0VHB9_NAUCC.
- ATP + D-glucose => pmet_r_0534 in the cytoplasm. hexokinase (D-glucose:ATP) (arm), encoded by Naumovozyma_castellii@Seq_1985 or G0VF23_NAUCC or G0VHB9_NAUCC or G0VAV0_NAUCC or G0V558_NAUCC.
- 4.9781e-06 prot_G0VF23 + pmet_r_0534 => ADP + D-glucose 6-phosphate + H+ in the cytoplasm. hexokinase (D-glucose:ATP) (No1), encoded by G0VF23_NAUCC.
- 4.9781e-06 prot_G0VHB9 + pmet_r_0534 => ADP + D-glucose 6-phosphate + H+ in the cytoplasm. hexokinase (D-glucose:ATP) (No2), encoded by G0VHB9_NAUCC.
- pmet_r_0534 + 4.9781e-06 prot_G0VAV0 => ADP + D-glucose 6-phosphate + H+ in the cytoplasm. hexokinase (D-glucose:ATP) (No3), encoded by G0VAV0_NAUCC.
- pmet_r_0534 + 4.9781e-06 prot_G0V558 => ADP + D-glucose 6-phosphate + H+ in the cytoplasm. hexokinase (D-glucose:ATP) (No4), encoded by G0V558_NAUCC.
- ATP + D-mannose => pmet_r_0535 in the cytoplasm. hexokinase (D-mannose:ATP) (arm), encoded by Naumovozyma_castellii@Seq_1985 or G0VF23_NAUCC or G0VHB9_NAUCC.
- 4.9781e-06 prot_G0VF23 + pmet_r_0535 => ADP + D-mannose 6-phosphate + H+ in the cytoplasm. hexokinase (D-mannose:ATP) (No1), encoded by G0VF23_NAUCC.
- 4.9781e-06 prot_G0VHB9 + pmet_r_0535 => ADP + D-mannose 6-phosphate + H+ in the cytoplasm. hexokinase (D-mannose:ATP) (No2), encoded by G0VHB9_NAUCC.
- ATP + sedoheptulose 7-phosphate => pmet_r_0887 in the cytoplasm. phosphofructokinase (s7p) (arm), encoded by G0VGB3_NAUCC or G0VEM6_NAUCC.
- 7.7809e-07 prot_G0VGB3 + pmet_r_0887 => ADP + H+ + sedoheptulose 1,7-bisphosphate in the cytoplasm. phosphofructokinase (s7p) (No1), encoded by G0VGB3_NAUCC.
- 7.7809e-07 prot_G0VEM6 + pmet_r_0887 => ADP + H+ + sedoheptulose 1,7-bisphosphate in the cytoplasm. phosphofructokinase (s7p) (No2), encoded by G0VEM6_NAUCC.
- alpha-D-ribose 1-phosphate(2-) => ribose-5-phosphate in the cytoplasm. phosphopentomutase (EC 5.4.2.2, 5.4.2.7), encoded by G0VGL0_NAUCC or G0V6A1_NAUCC or G0VC24_NAUCC.
- ribose-5-phosphate => alpha-D-ribose 1-phosphate(2-) in the cytoplasm. phosphopentomutase (reversible) (EC 5.4.2.2, 5.4.2.7), encoded by G0VGL0_NAUCC or G0V6A1_NAUCC or G0VC24_NAUCC.

Genes: G0V7Y0_NAUCC, NCAS0E01660, G0VGL0_NAUCC, G0V6A1_NAUCC, G0VC24_NAUCC, G0VFH1_NAUCC, NCAS0E01680, Naumovozyma_castellii@Seq_1985, G0VF23_NAUCC, G0VHB9_NAUCC, G0VAV0_NAUCC, G0V558_NAUCC, G0VGB3_NAUCC, G0VEM6_NAUCC, NCAS0A12570